NAD metabolism in Streptococcus bovis ATCC 700338
Subsystem of AGORA2 Streptococcus bovis ATCC 700338, a genome-scale metabolic model of Streptococcus bovis ATCC 700338, version 2.01. It holds 15 reactions and 13 genes.

1. L-aspartate oxidase (ASPO1), EC 1.4.3.16
   L-aspartate + H2O + O2 => Hydrogen peroxide + Ammonium + Oxaloacetate  (cytosol)
   Genes: HMPREF9319_RS08430

2. L-aspartate oxidase (ASPO5), EC 1.4.3.16
   L-aspartate + Fumarate => H+ + Iminoaspartate + Succinate  (cytosol)

3. quinolinate synthase (QULNS), EC 4.1.99.-
   Dihydroxyacetone phosphate + Iminoaspartate => 2 H2O + phosphate + quinolinate(2-)  (cytosol)
   Genes: 864569.5.1364.peg

4. Nicotinate-Nucleotide Diphosphorylase (Carboxylating) (NNDPR), EC 2.4.2.19
   2 H+ + 5-Phospho-alpha-D-ribose 1-diphosphate + quinolinate(2-) => CO2 + Nicotinate D-ribonucleotide + Diphosphate  (cytosol)
   Genes: 864569.5.1362.peg

5. Nicotinate-Nucleotide Adenylyltransferase (NNATr), EC 2.7.7.1, 2.7.7.18
   ATP + H+ + Nicotinate D-ribonucleotide => Deamino-NAD+ + Diphosphate  (cytosol)
   Genes: 864569.5.1277.peg

6. NAD synthase (nh3) (NADS1), EC 6.3.1.5, 6.3.5.1
   ATP + Deamino-NAD+ + Ammonium => AMP + H+ + NAD+ + Diphosphate  (cytosol)
   Genes: 864569.5.1866.peg

7. Nicotinate-nucleotide dimethylbenzimidazole phosphoribosyltransferase (NNDMBRT), EC 2.4.2.21
   5,6-Dimethylbenzimidazole + Nicotinate D-ribonucleotide => N1-(5-Phospho-alpha-D-ribosyl)-5,6-dimethylbenzimidazole + H+ + Nicotinate  (cytosol)

8. NAPRTase (NAPRT), EC 2.4.2.11
   H+ + Nicotinate + 5-Phospho-alpha-D-ribose 1-diphosphate => Nicotinate D-ribonucleotide + Diphosphate  (cytosol)
   Genes: HMPREF9319_RS01750

9. nucleotide phosphatase (NP1_r), EC 2.4.2.1
   H+ + Nicotinate + alpha-D-Ribose 1-phosphate <=> Nicotinate D-ribonucleoside + phosphate  (cytosol)
   Genes: HMPREF9319_RS03855 or HMPREF9319_RS03840 or HMPREF9319_RS00110

10. L-aspartate oxidase (ASPO6), EC 1.4.3.16
   L-aspartate + O2 => Hydrogen peroxide + H+ + Iminoaspartate  (cytosol)
   Genes: 864569.5.1363.peg

11. NAD Kinase (NADK), EC 2.7.1.23
   ATP + NAD+ => ADP + H+ + NADP+  (cytosol)
   Genes: HMPREF9319_RS04225

12. NAD kinase (dTTP) (NADK2), EC 2.7.1.23
   dTTP + NAD+ => dTDP + H+ + NADP+  (cytosol)
   Genes: HMPREF9319_RS04225

13. NADH peroxidase (NPR)
   Hydrogen peroxide + H+ + NADH => 2 H2O + NAD+  (cytosol)
   Genes: HMPREF9319_RS04830

14. Purine-Nucleoside Phosphorylase (PNP), EC 2.4.2.-, 2.4.2.1
   phosphate + N-Ribosylnicotinamide <=> H+ + Nicotinamide + alpha-D-Ribose 1-phosphate  (cytosol)
   Genes: (HMPREF9319_RS03855 or HMPREF9319_RS00110 or HMPREF9319_RS03840) or HMPREF9319_RS03840

15. nicotinamidase (NNAM), EC 3.5.1.19
   H2O + Nicotinamide => Nicotinate + Ammonium  (cytosol)
   Genes: HMPREF9319_RS08050

Genes: HMPREF9319_RS08430, 864569.5.1363.peg, HMPREF9319_RS04225, 864569.5.1866.peg, HMPREF9319_RS01750, HMPREF9319_RS08050, 864569.5.1277.peg, 864569.5.1362.peg, HMPREF9319_RS03855, HMPREF9319_RS03840, HMPREF9319_RS00110, HMPREF9319_RS04830, 864569.5.1364.peg